IMP biosynthesis via de novo pathway in Mixta intestinalis

Class: Purine metabolism. Proteins placed by automatic annotation (unreviewed entries).

Sub-pathway: IMP from 5-formamido-1-(5-phospho-D-ribosyl)imidazole-4-carboxamide
Step 1 of 1: IMP cyclohydrolase (EC 3.5.4.10); phosphoribosylaminoimidazolecarboxamide formyltransferase (EC 2.1.2.3). Genes: purH (C7M51_03112, A0A6P1Q1D5)
  IMP + H2O = 5-formamido-1-(5-phospho-D-ribosyl)imidazole-4-carboxamide [RHEA:18445]
  (6R)-10-formyltetrahydrofolate + 5-amino-1-(5-phospho-beta-D-ribosyl)imidazole-4-carboxamide = 5-formamido-1-(5-phospho-D-ribosyl)imidazole-4-carboxamide + (6S)-5,6,7,8-tetrahydrofolate [RHEA:22192]

Sub-pathway: N(1)-(5-phospho-D-ribosyl)glycinamide from 5-phospho-alpha-D-ribose 1-diphosphate
Step 1 of 2: amidophosphoribosyltransferase (EC 2.4.2.14). Genes: purF (C7M51_02124, A0A6P1Q0J6)
  5-phospho-beta-D-ribosylamine + L-glutamate + diphosphate = 5-phospho-alpha-D-ribose 1-diphosphate + L-glutamine + H2O [RHEA:14905]
Step 2 of 2: phosphoribosylamine--glycine ligase (EC 6.3.4.13). Genes: purD (C7M51_03113, A0A6P1Q2Z7)
  5-phospho-beta-D-ribosylamine + glycine + ATP = N(1)-(5-phospho-beta-D-ribosyl)glycinamide + ADP + phosphate + H(+) [RHEA:17453]

Sub-pathway: N(2)-formyl-N(1)-(5-phospho-D-ribosyl)glycinamide from N(1)-(5-phospho-D-ribosyl)glycinamide (10-formyl THF route)
Step 1 of 1: phosphoribosylglycinamide formyltransferase 1 (EC 2.1.2.2). Genes: purN (C7M51_02322, A0A6P1Q067)
  N(1)-(5-phospho-beta-D-ribosyl)glycinamide + (6R)-10-formyltetrahydrofolate = N(2)-formyl-N(1)-(5-phospho-beta-D-ribosyl)glycinamide + (6S)-5,6,7,8-tetrahydrofolate + H(+) [RHEA:15053]

Sub-pathway: N(2)-formyl-N(1)-(5-phospho-D-ribosyl)glycinamide from N(1)-(5-phospho-D-ribosyl)glycinamide (formate route)
Step 1 of 1: phosphoribosylglycinamide formyltransferase 2 (EC 6.3.1.21). Genes: purT (C7M51_01624, A0A6P1PZY6)
  N(1)-(5-phospho-beta-D-ribosyl)glycinamide + formate + ATP = N(2)-formyl-N(1)-(5-phospho-beta-D-ribosyl)glycinamide + ADP + phosphate + H(+) [RHEA:24829]

Sub-pathway: 5-amino-1-(5-phospho-D-ribosyl)imidazole from N(2)-formyl-N(1)-(5-phospho-D-ribosyl)glycinamide
Step 1 of 2: phosphoribosylformylglycinamidine synthase (EC 6.3.5.3). Genes: purL (C7M51_02378, A0A6P1Q1U6)
  N(2)-formyl-N(1)-(5-phospho-beta-D-ribosyl)glycinamide + L-glutamine + ATP + H2O = 2-formamido-N(1)-(5-O-phospho-beta-D-ribosyl)acetamidine + L-glutamate + ADP + phosphate + H(+) [RHEA:17129]
Step 2 of 2: phosphoribosylformylglycinamidine cyclo-ligase (EC 6.3.3.1). Genes: purM (C7M51_02321, A0A6P1Q131)
  2-formamido-N(1)-(5-O-phospho-beta-D-ribosyl)acetamidine + ATP = 5-amino-1-(5-phospho-beta-D-ribosyl)imidazole + ADP + phosphate + H(+) [RHEA:23032]

Sub-pathway: 5-amino-1-(5-phospho-D-ribosyl)imidazole-4-carboxylate from 5-amino-1-(5-phospho-D-ribosyl)imidazole (N5-CAIR route)
Step 1 of 2: 5-(carboxyamino)imidazole ribonucleotide synthase (EC 6.3.4.18). Genes: purK (C7M51_00456, A0A6P1PUQ3)
  5-amino-1-(5-phospho-beta-D-ribosyl)imidazole + hydrogencarbonate + ATP = 5-carboxyamino-1-(5-phospho-D-ribosyl)imidazole + ADP + phosphate + 2 H(+) [RHEA:19317]
Step 2 of 2: 5-(carboxyamino)imidazole ribonucleotide mutase (EC 5.4.99.18). Genes: purE (C7M51_00457, A0A6P1PW25)
  5-carboxyamino-1-(5-phospho-D-ribosyl)imidazole + H(+) = 5-amino-1-(5-phospho-D-ribosyl)imidazole-4-carboxylate [RHEA:13193]

Sub-pathway: 5-amino-1-(5-phospho-D-ribosyl)imidazole-4-carboxamide from 5-amino-1-(5-phospho-D-ribosyl)imidazole-4-carboxylate
Step 1 of 2: phosphoribosylaminoimidazolesuccinocarboxamide synthase (EC 6.3.2.6). Genes: purC (C7M51_02308, A0A6P1Q1M6)
  5-amino-1-(5-phospho-D-ribosyl)imidazole-4-carboxylate + L-aspartate + ATP = (2S)-2-[5-amino-1-(5-phospho-beta-D-ribosyl)imidazole-4-carboxamido]succinate + ADP + phosphate + 2 H(+) [RHEA:22628]
Step 2 of 2: adenylosuccinate lyase (EC 4.3.2.2). Genes: purB (C7M51_00946, A0A6P1PXY9)
  (2S)-2-[5-amino-1-(5-phospho-beta-D-ribosyl)imidazole-4-carboxamido]succinate = 5-amino-1-(5-phospho-beta-D-ribosyl)imidazole-4-carboxamide + fumarate [RHEA:23920]
  N(6)-(1,2-dicarboxyethyl)-AMP = fumarate + AMP [RHEA:16853]

Sub-pathway: formate from 10-formyl-5,6,7,8-tetrahydrofolate
Step 1 of 1: formyltetrahydrofolate deformylase (EC 3.5.1.10). Genes: purU (C7M51_01470, A0A6P1PZA4)
  (6R)-10-formyltetrahydrofolate + H2O = (6S)-5,6,7,8-tetrahydrofolate + formate + H(+) [RHEA:19833]
